MapMan bin: Chromatin organisation > post-translational histone modification > histone lysine methylation > COMPASS histone trimethylation complex > component RBL
Species: Punica granatum
Database: MapMan bin assignment (PLAZA 5.0)
Identifier: 12.3.3.1.2
Parent bin: Chromatin organisation > post-translational histone modification > histone lysine methylation > COMPASS histone trimethylation complex

Genes assigned to this bin (1):
- PGR142G1915
